Pathway: Ubiquinone and other terpenoid-quinone biosynthesis - Luteibacter aegosomaticola
KEGG pathway laes00130
Organism: Luteibacter aegosomaticola (Prokaryotes > Bacteria > other Gammaproteobacteria > Luteibacter)
Derived from the reference map by orthology, which does not show that the pathway is active here.
Class: Metabolism > Metabolism of cofactors and vitamins

## Ubiquinone biosynthesis, prokaryotes, chorismate (+ polyprenyl-PP) => ubiquinol (module M00117, partly present)
1. Chorismate <=> 4-Hydroxybenzoate. 4-Hydroxybenzoate + Pyruvate <=> Chorismate (R01302, EC 4.1.3.40). Catalysed by chorismate lyase / 3-hydroxybenzoate synthase: L2Y96_01455.
2. 4-Hydroxybenzoate + all-trans-Polyprenyl diphosphate => 4-Hydroxy-3-polyprenylbenzoate. all-trans-Polyprenyl diphosphate + 4-Hydroxybenzoate <=> 4-Hydroxy-3-polyprenylbenzoate + Diphosphate (R05000, EC 2.5.1.39). Catalysed by 4-hydroxybenzoate polyprenyltransferase: ubiA (L2Y96_21405).
3. 4-Hydroxy-3-polyprenylbenzoate => 2-Polyprenylphenol. Reaction R04985. No gene is listed for this step.
4. 2-Polyprenylphenol => 2-Polyprenyl-6-hydroxyphenol. Reaction R08768. No gene is listed for this step.
5. 2-Polyprenyl-6-hydroxyphenol => 2-Polyprenyl-6-methoxyphenol. 2-Polyprenyl-6-hydroxyphenol + S-Adenosyl-L-methionine <=> 2-Polyprenyl-6-methoxyphenol + S-Adenosyl-L-homocysteine (R08769, EC 2.1.1.222). Catalysed by 2-polyprenyl-6-hydroxyphenyl methylase / 3-demethylubiquinone-9 3-methyltransferase: ubiG (L2Y96_15340).
6. 2-Polyprenyl-6-methoxyphenol => 2-Methoxy-6-all-trans-polyprenyl-1,4-benzoquinol. 2-Polyprenyl-6-methoxyphenol + Oxygen <=> 2-Methoxy-6-all-trans-polyprenyl-1,4-benzoquinol + H2O (R12658, EC 1.14.13.-). Catalysed by 2-octaprenyl-6-methoxyphenol hydroxylase: ubiH (L2Y96_18570).
7. 2-Methoxy-6-all-trans-polyprenyl-1,4-benzoquinol => 5-Methoxy-2-methyl-3-(all-trans-polyprenyl)benzene-1,4-diol. S-Adenosyl-L-methionine + 2-Methoxy-6-all-trans-polyprenyl-1,4-benzoquinol <=> S-Adenosyl-L-homocysteine + 5-Methoxy-2-methyl-3-(all-trans-polyprenyl)benzene-1,4-diol (R09737, EC 2.1.1.201). Catalysed by demethylmenaquinone methyltransferase / 2-methoxy-6-polyprenyl-1,4-benzoquinol methylase: ubiE (L2Y96_01970).
8. 5-Methoxy-2-methyl-3-(all-trans-polyprenyl)benzene-1,4-diol => 3-Demethylubiquinol. 5-Methoxy-2-methyl-3-(all-trans-polyprenyl)benzene-1,4-diol + Reduced acceptor + Oxygen <=> 3-Demethylubiquinol + Acceptor + H2O (R12067, EC 1.14.99.60). Catalysed by 3-demethoxyubiquinol 3-hydroxylase: L2Y96_18565; 3-demethoxyubiquinol 3-hydroxylase: coq7 (L2Y96_02760).
9. 3-Demethylubiquinol => Ubiquinol. S-Adenosyl-L-methionine + 3-Demethylubiquinol <=> S-Adenosyl-L-homocysteine + Ubiquinol (R12657, EC 2.1.1.64). Catalysed by 2-polyprenyl-6-hydroxyphenyl methylase / 3-demethylubiquinone-9 3-methyltransferase: ubiG.

## Further reactions
* 1,4-Dihydroxy-2-naphthoyl-CoA => 1,4-Dihydroxy-2-naphthoate. 1,4-Dihydroxy-2-naphthoyl-CoA + H2O <=> 1,4-Dihydroxy-2-naphthoate + CoA (R07262, EC 3.1.2.28). Catalysed by 1,4-dihydroxy-2-naphthoyl-CoA hydrolase: L2Y96_02935.
* Demethylmenaquinol => Menaquinol. Demethylmenaquinol + S-Adenosyl-L-methionine <=> Menaquinol + S-Adenosyl-L-homocysteine (R09736, EC 2.1.1.163). Catalysed by demethylmenaquinone methyltransferase / 2-methoxy-6-polyprenyl-1,4-benzoquinol methylase: ubiE.
* Phylloquinone => Phylloquinol. Phylloquinone + NADH + H+ <=> Phylloquinol + NAD+ (R03816, EC 1.6.5.2). Catalysed by NAD(P)H dehydrogenase (quinone): wrbA (L2Y96_06385); NAD(P)H dehydrogenase (quinone): L2Y96_18905.
* Links 2-Polyprenyl-3-methyl-6-methoxy-1,4-benzoquinone and 2-Polyprenyl-3-methyl-5-hydroxy-6-methoxy-1,4-benzoquinone. 2-Polyprenyl-3-methyl-6-methoxy-1,4-benzoquinone + Reduced acceptor + Oxygen <=> 2-Polyprenyl-3-methyl-5-hydroxy-6-methoxy-1,4-benzoquinone + Acceptor + H2O (R08775, EC 1.14.13.-). Catalysed by 3-demethoxyubiquinol 3-hydroxylase: L2Y96_18565; 3-demethoxyubiquinol 3-hydroxylase: coq7.
* Menaquinone => Menaquinol. Menaquinone + H+ + NADH <=> Menaquinol + NAD+ (R02964, EC 1.6.5.2). Catalysed by NAD(P)H dehydrogenase (quinone): wrbA; NAD(P)H dehydrogenase (quinone): L2Y96_18905.
* 3-(4-Hydroxyphenyl)pyruvate => Homogentisate. 3-(4-Hydroxyphenyl)pyruvate + Oxygen <=> Homogentisate + CO2 (R02521, EC 1.13.11.27). Catalysed by 4-hydroxyphenylpyruvate dioxygenase: hppD (L2Y96_04650).
* 2-Polyprenyl-6-methoxyphenol + Oxygen <=> 2-Polyprenyl-6-methoxy-1,4-benzoquinone + H2O (R08773, EC 1.14.13.-). Catalysed by 2-octaprenyl-6-methoxyphenol hydroxylase: ubiH.
* 2-Polyprenyl-6-methoxy-1,4-benzoquinone + S-Adenosyl-L-methionine <=> 2-Polyprenyl-3-methyl-6-methoxy-1,4-benzoquinone + S-Adenosyl-L-homocysteine (R08774). Catalysed by demethylmenaquinone methyltransferase / 2-methoxy-6-polyprenyl-1,4-benzoquinol methylase: ubiE.
